DNA replication in Pseudocercospora musae

Class: Genetic information processing. Proteins placed by automatic annotation (unreviewed entries).

Member: ribonucleoside-diphosphate reductase (EC 1.17.4.1). Genes: AC579_4314 (A0A139IR68)
  a 2'-deoxyribonucleoside 5'-diphosphate + [thioredoxin]-disulfide + H2O = a ribonucleoside 5'-diphosphate + [thioredoxin]-dithiol [RHEA:23252]
